Organism: Oropetium thomaeum
Source: MapMan bin assignment (PLAZA 5.0)

Genes assigned to this bin (1):
- Ot_Chr2_g06460

MapMan bin: DNA damage response > interstrand crosslink (ICL) repair > dsDNA helicase (FANCJ)
Identifier: 14.8.2
Parent bin: DNA damage response > interstrand crosslink (ICL) repair
